L-arginine degradation via ADI pathway in Agromyces binzhouensis

Class: Amino-acid degradation. Proteins placed by automatic annotation (unreviewed entries).

Sub-pathway: carbamoyl phosphate from L-arginine
Step 1 of 2: arginine deiminase (EC 3.5.3.6). Genes: arcA (ESO86_11065, A0A4Q2JJE5)
  L-arginine + H2O = L-citrulline + NH4(+) [RHEA:19597]
